A KEGG organism pathway
Organism: Aptenodytes forsteri (emperor penguin) (Eukaryotes > Animals > Birds > other Neoaves)
Projected from a reference pathway through KEGG orthologs, so not all of it need apply to this organism.

Reactions:
  Nicotinate D-ribonucleotide <=> Deamino-NAD+. ATP + Nicotinate D-ribonucleotide <=> Diphosphate + Deamino-NAD+ (R03005, EC 2.7.7.1, 2.7.7.18). Catalysed by nicotinamide mononucleotide adenylyltransferase: 103894038, NMNAT2 (103896122), NMNAT1 (103907464), 109279299.
  Deamino-NAD+ => NAD+. ATP + Deamino-NAD+ + L-Glutamine + H2O <=> AMP + Diphosphate + NAD+ + L-Glutamate (R00257, EC 6.3.5.1). Catalysed by NAD+ synthase (glutamine-hydrolysing): NADSYN1 (103905084).
  Nicotinate D-ribonucleotide <=> Nicotinate. Nicotinate D-ribonucleotide + Diphosphate + ADP + Orthophosphate <=> Nicotinate + 5-Phospho-alpha-D-ribose 1-diphosphate + ATP + H2O + H+ (R01724, EC 6.3.4.21). Catalysed by nicotinate phosphoribosyltransferase: NAPRT (103901306).
  Nicotinate D-ribonucleotide => Nicotinate D-ribonucleoside. Nicotinate D-ribonucleotide + H2O <=> Nicotinate D-ribonucleoside + Orthophosphate (R03346, EC 3.1.3.5). Catalysed by 5'-nucleotidase: 103893232, NT5C2 (103897710), NT5C (103899255), NT5C1A (103903625), NT5M (103904902), 103906704, 103908352; 5'-nucleotidase: NT5E (103901765).
  Nicotinate D-ribonucleoside <=> Nicotinate. Nicotinate D-ribonucleoside + Orthophosphate <=> Nicotinate + alpha-D-Ribose 1-phosphate + H+ (R02295, EC 2.4.2.1). Catalysed by purine-nucleoside phosphorylase: PNP (103908465).
  Nicotinate D-ribonucleoside => Nicotinate D-ribonucleotide. Nicotinate D-ribonucleotide + ADP <=> Nicotinate D-ribonucleoside + ATP (R03347, EC 2.7.1.173). Catalysed by nicotinamide/nicotinate riboside kinase: 103896706, NMRK2 (103900457), NMRK1 (103903962).
  Deamino-NAD+ => Nicotinate D-ribonucleotide. Deamino-NAD+ + H2O <=> AMP + Nicotinate D-ribonucleotide (R03004, EC 3.6.1.22, 3.6.1.9). Catalysed by ectonucleotide pyrophosphatase/phosphodiesterase family member 1/3: ENPP1 (103900755), ENPP3 (103900814); NAD+ diphosphatase: NUDT13 (103895491), NUDT12 (103903056).
  NAD+ => Nicotinamide. NAD+ + H2O <=> Nicotinamide + ADP-ribose (R00102, EC 3.2.2.6). Catalysed by ADP-ribosyl cyclase 1: 103898761; ADP-ribosyl cyclase 2: 103898760; NAD(+) hydrolase SARM1: SARM1 (103898089).
  Nicotinamide => 1-Methylnicotinamide. S-Adenosyl-L-methionine + Nicotinamide + H+ <=> S-Adenosyl-L-homocysteine + 1-Methylnicotinamide (R01269, EC 2.1.1.1). Catalysed by nicotinamide N-methyltransferase: NNMT (103894365).
  1-Methylnicotinamide => N1-Methyl-4-pyridone-5-carboxamide. 1-Methylnicotinamide + Oxygen + H2O <=> N1-Methyl-4-pyridone-5-carboxamide + Hydrogen peroxide + H+ (R04085, EC 1.2.3.1). Catalysed by aldehyde oxidase: 103903466.
  1-Methylnicotinamide => N1-Methyl-2-pyridone-5-carboxamide. 1-Methylnicotinamide + Oxygen + H2O <=> N1-Methyl-2-pyridone-5-carboxamide + Hydrogen peroxide + H+ (R08408, EC 1.2.3.1). Catalysed by aldehyde oxidase: 103903466.
  NAD+ => Nicotinamide D-ribonucleotide. NAD+ + H2O <=> AMP + Nicotinamide D-ribonucleotide (R00103, EC 3.6.1.22, 3.6.1.9). Catalysed by ectonucleotide pyrophosphatase/phosphodiesterase family member 1/3: ENPP1, ENPP3; NAD+ diphosphatase: NUDT13, NUDT12.
  Nicotinamide D-ribonucleotide <=> NAD+. ATP + Nicotinamide D-ribonucleotide <=> Diphosphate + NAD+ (R00137, EC 2.7.7.1, 2.7.7.18). Catalysed by nicotinamide mononucleotide adenylyltransferase: 103894038, NMNAT2, NMNAT1, 109279299.
  NAD+ => NADP+. ATP + NAD+ <=> ADP + NADP+ (R00104, EC 2.7.1.23). Catalysed by NAD+ kinase: NADK (103894714), NADK2 (103903874).
  NADP+ => Nicotinamide. NADP+ + Nicotinate <=> Nicotinamide + Nicotinic acid adenine dinucleotide phosphate (R00119, EC 2.4.99.20). Catalysed by ADP-ribosyl cyclase 1: 103898761; ADP-ribosyl cyclase 2: 103898760.
  NAD+ => Nicotinamide. NAD+ + Histone N6-acetyl-L-lysine + H2O <=> Nicotinamide + Histone-L-lysine + O-Acetyl-ADP-ribose + H+ (R10633, EC 2.3.1.286). Catalysed by NAD-dependent protein deacetylase sirtuin 1: SIRT1 (103908229); NAD-dependent protein deacetylase sirtuin 3: SIRT3 (103906283); NAD-dependent protein deacetylase/lipoamidase sirtuin 4: SIRT4 (103905772); NAD-dependent protein deacetylase sirtuin 5: 103894357; NAD-dependent protein deacetylase sirtuin 6: SIRT6 (103900482); NAD-dependent protein deacetylase sirtuin 7: SIRT7 (103899061).
  NAD+ => Nicotinamide. NAD+ + Protein N6-acetyl-L-lysine + H2O <=> Nicotinamide + Protein lysine + O-Acetyl-ADP-ribose + H+ (R10634, EC 2.3.1.286). Catalysed by NAD-dependent protein deacetylase sirtuin 1: SIRT1; NAD-dependent protein deacetylase sirtuin 3: SIRT3; NAD-dependent protein deacetylase/lipoamidase sirtuin 4: SIRT4; NAD-dependent protein deacetylase sirtuin 5: 103894357; NAD-dependent protein deacetylase sirtuin 6: SIRT6; NAD-dependent protein deacetylase sirtuin 7: SIRT7.
  NAD+ <=> NADP+. NADPH + NAD+ + H+ <=> NADP+ + NADH + H+ (R13176, EC 7.1.1.1). Catalysed by proton-translocating NAD(P)+ transhydrogenase: NNT (103895047).
  Nicotinamide D-ribonucleotide <=> Nicotinamide. Nicotinamide D-ribonucleotide + Diphosphate <=> Nicotinamide + 5-Phospho-alpha-D-ribose 1-diphosphate (R01271, EC 2.4.2.12). Catalysed by nicotinamide phosphoribosyltransferase: NAMPT (103907008).
  Nicotinamide D-ribonucleotide => Nicotinamide-beta-riboside. Nicotinamide D-ribonucleotide + H2O <=> Nicotinamide-beta-riboside + Orthophosphate (R02323, EC 3.1.3.5). Catalysed by 5'-nucleotidase: 103893232, NT5C2, NT5C, NT5C1A, NT5M, 103906704, 103908352; 5'-nucleotidase: NT5E.
  Nicotinamide-beta-riboside <=> Nicotinamide. Nicotinamide-beta-riboside + Orthophosphate <=> Nicotinamide + alpha-D-Ribose 1-phosphate (R02294, EC 2.4.2.1). Catalysed by purine-nucleoside phosphorylase: PNP.
  Nicotinamide-beta-riboside => Nicotinamide D-ribonucleotide. ATP + Nicotinamide-beta-riboside <=> ADP + Nicotinamide D-ribonucleotide (R02324, EC 2.7.1.22). Catalysed by nicotinamide/nicotinate riboside kinase: 103896706, NMRK2, NMRK1.

Compounds on the reference map, across all species:
NAD+; NADP+; Pyruvate; Succinate; L-Aspartate; Glycerone phosphate; Fumarate; Nicotinamide; Propanoate; Succinate semialdehyde; Nicotinate; 4-Aminobutanoate; Nicotinamide D-ribonucleotide; Nicotine; Deamino-NAD+; 2,3-Dimethylmaleate; 6-Hydroxynicotinate; (S)-6-Hydroxynicotine; 2,5-Dihydroxypyridine; Nicotinate D-ribonucleotide; 6-Hydroxypseudooxynicotine; Maleic acid; Maleamate; Methylitaconate; 1-Methylnicotinamide; 2-Methyleneglutarate; (R)-6-Hydroxynicotine; 2,6-Dihydroxypyridine; Nicotinamide-beta-riboside; 2,3,6-Trihydroxypyridine; (2R,3S)-2,3-Dimethylmalate; Quinolinate; 6-Oxo-1,4,5,6-tetrahydronicotinate; Nicotinurate; Iminoaspartate; Nicotinate D-ribonucleoside; N1-Methyl-2-pyridone-5-carboxamide; N1-Methyl-4-pyridone-5-carboxamide; 1-Methylpyrrolinium; 2,6-Dihydroxynicotinate; 2,6-Dihydroxypseudooxynicotine; 4-Methylaminobutyrate; 2,6-Dihydroxy-N-methylmyosmine; Blue pigment; 2-Formylglutarate; (R)-Nicotine; (S)-2-(Hydroxymethyl)glutarate; N-Formylmaleamic acid; 4-Oxo-1-(3-pyridyl)-1-butanone; 3-Succinoylpyridine; 6-Hydroxy-3-succinoylpyridine; Pseudooxynicotine; 3,3'-Bipyridine-2,2',5,5',6,6'-hexol; 5-(N-Methyl-4,5-dihydro-1H-pyrrol-2-yl)pyridin-2-ol; N-Methylmyosmine

The pathway described above: Nicotinate and nicotinamide metabolism - Aptenodytes forsteri (emperor penguin)
KEGG pathway afor00760
Class: Metabolism > Metabolism of cofactors and vitamins

Related pathways:
  Citrate cycle (TCA cycle); Alanine, aspartate and glutamate metabolism; Tryptophan metabolism; Pyruvate metabolism
